AGORA2 Bifidobacterium pseudocatenulatum ERR1203976: Glycolysis/gluconeogenesis
Organism: Bifidobacterium pseudocatenulatum ERR1203976
19 reactions and 17 genes.

reaction | equation | compartment | EC | gene rule | PMID
6-phospho-beta-glucosidase | H2O + Salicin 6-phosphate => 2-(Hydroxymethyl)phenol + D-Glucose 6-phosphate | cytosol | 3.2.1.86 | - | -
alpha-D-Glucose 6-phosphate ketol-isomerase | D-Glucose 6-phosphate <=> beta-D-glucose 6-phosphate | cytosol | 5.3.1.9 | ERR1203976.contigs.RAST.CDS.1018 | -
beta-D-Glucose 6-phosphate ketol-isomerase | beta-D-glucose 6-phosphate <=> D-Fructose 6-phosphate | cytosol | 5.3.1.9 | ERR1203976.contigs.RAST.CDS.1018 | -
Phosphofructokinase | ATP + D-Fructose 6-phosphate => ADP + D-Fructose 1,6-bisphosphate + H+ | cytosol | 2.7.1.11 | - | -
Fructose-Bisphosphate Aldolase | D-Fructose 1,6-bisphosphate <=> Dihydroxyacetone phosphate + Glyceraldehyde 3-phosphate | cytosol | 4.1.2.13 | ERR1203976.contigs.RAST.CDS.1231 | -
Triose-Phosphate Isomerase | Dihydroxyacetone phosphate <=> Glyceraldehyde 3-phosphate | cytosol | 5.3.1.1 | ERR1203976.contigs.RAST.CDS.1666 | -
Glyceraldehyde-3-Phosphate Dehydrogenase | Glyceraldehyde 3-phosphate + NAD+ + phosphate <=> 3-Phospho-D-glyceroyl phosphate + H+ + NADH | cytosol | 1.2.1.12, 1.2.1.59 | ERR1203976.contigs.RAST.CDS.1412 | -
Phosphoglycerate Kinase | 3-Phospho-D-glycerate + ATP <=> 3-Phospho-D-glyceroyl phosphate + ADP | cytosol | 2.7.2.3 | ERR1203976.contigs.RAST.CDS.1667 | -
Glucose-6-Phosphate Isomerase | D-Glucose 6-phosphate <=> D-Fructose 6-phosphate | cytosol | 5.3.1.9 | ERR1203976.contigs.RAST.CDS.1018 | -
Phosphoglucomutase | D-Glucose 1-phosphate <=> D-Glucose 6-phosphate | cytosol | 5.4.2.2, 5.4.2.5, 5.4.2.8 | ERR1203976.contigs.RAST.CDS.537 or ERR1203976.contigs.RAST.CDS.884 | -
alcohol dehydrogenase (ethanol) | Ethanol + NAD+ <=> Acetaldehyde + H+ + NADH | cytosol | 1.1.1.1, 1.1.1.71 | ERR1203976.contigs.RAST.CDS.712 or ERR1203976.contigs.RAST.CDS.930 | -
Enolase | D-Glycerate 2-phosphate <=> H2O + Phosphoenolpyruvate | cytosol | 4.2.1.11 | ERR1203976.contigs.RAST.CDS.556 | -
Pyruvate Kinase | ADP + H+ + Phosphoenolpyruvate => ATP + Pyruvate | cytosol | 2.7.1.40 | ERR1203976.contigs.RAST.CDS.522 | -
L-Lactate Dehydrogenase | L-lactate + NAD+ <=> H+ + NADH + Pyruvate | cytosol | 1.1.1.27 | ERR1203976.contigs.RAST.CDS.1375 or ERR1203976.contigs.RAST.CDS.1274 | -
aldose 1-epimerase (glucose), reversible | beta D-glucose <=> D-glucose | cytosol | 5.1.3.3 | ERR1203976.contigs.RAST.CDS.508 | -
Hexokinase (D-Glucose:ATP) | ATP + D-glucose => ADP + D-Glucose 6-phosphate + H+ | cytosol | 2.7.1.1, 2.7.1.2 | - | -
glucose-1-phosphate adenylyltransferase | ATP + D-Glucose 1-phosphate + H+ => ADP alpha-D-glucoside(2-) + Diphosphate | cytosol | 2.7.7.27 | unknown gene and ERR1203976.contigs.RAST.CDS.1794 | -
pyruvate dehydrogenase (dihydrolipoamide dehydrogenase) | dihydrolipoamide + NAD+ => H+ + lipoamide + NADH | cytosol | 1.8.1.4 | ERR1203976.contigs.RAST.CDS.1541 | -
Phosphoglycerate Mutase | D-Glycerate 2-phosphate <=> 3-Phospho-D-glycerate | cytosol | 5.4.2.1, 5.4.2.11, 5.4.2.12 | ERR1203976.contigs.RAST.CDS.858 | -

Genes: ERR1203976.contigs.RAST.CDS.712, ERR1203976.contigs.RAST.CDS.930, ERR1203976.contigs.RAST.CDS.556, ERR1203976.contigs.RAST.CDS.1231, ERR1203976.contigs.RAST.CDS.1018, ERR1203976.contigs.RAST.CDS.508, ERR1203976.contigs.RAST.CDS.1412, ERR1203976.contigs.RAST.CDS.1794, ERR1203976.contigs.RAST.CDS.1375, ERR1203976.contigs.RAST.CDS.1274, ERR1203976.contigs.RAST.CDS.1541, ERR1203976.contigs.RAST.CDS.1667, ERR1203976.contigs.RAST.CDS.858, ERR1203976.contigs.RAST.CDS.537, ERR1203976.contigs.RAST.CDS.884, ERR1203976.contigs.RAST.CDS.522, ERR1203976.contigs.RAST.CDS.1666